L-isoleucine biosynthesis in Thermodesulfobium narugense DSM 14796

Class: Amino-acid biosynthesis. Proteins placed by automatic annotation (unreviewed entries).

Sub-pathway: 2-oxobutanoate from L-threonine
Step 1 of 1: L-serine ammonia-lyase (EC 4.3.1.17). Genes: Thena_1274 (M1E6N9)
  L-serine = pyruvate + NH4(+) [RHEA:19169]

Sub-pathway: 2-oxobutanoate from pyruvate
Step 1 of 3: (R)-citramalate synthase (EC 2.3.3.21). Genes: Thena_1763 (M1E9J1)
  pyruvate + acetyl-CoA + H2O = (3R)-citramalate + CoA + H(+) [RHEA:19045]

Sub-pathway: L-isoleucine from 2-oxobutanoate
Step 1 of 4: acetolactate synthase (EC 2.2.1.6). Genes: Thena_0565 (M1E6J4), Thena_0566 (M1E7Y9)
  2 pyruvate + H(+) = (2S)-2-acetolactate + CO2 [RHEA:25249]
Step 2 of 4: ketol-acid reductoisomerase (NADP(+)) (EC 1.1.1.86); ketol-acid reductoisomerase [NAD(P)(+)] (EC 1.1.1.383). Genes: ilvC (Thena_0567, M1E6V3)
  (2R)-2,3-dihydroxy-3-methylbutanoate + NADP(+) = (2S)-2-acetolactate + NADPH + H(+) [RHEA:22068]
  (2R,3R)-2,3-dihydroxy-3-methylpentanoate + NADP(+) = (S)-2-ethyl-2-hydroxy-3-oxobutanoate + NADPH + H(+) [RHEA:13493]
Step 3 of 4: dihydroxy-acid dehydratase (EC 4.2.1.9). Genes: ilvD (Thena_1317, M1E980)
  (2R)-2,3-dihydroxy-3-methylbutanoate = 3-methyl-2-oxobutanoate + H2O [RHEA:24809]
  (2R,3R)-2,3-dihydroxy-3-methylpentanoate = (S)-3-methyl-2-oxopentanoate + H2O [RHEA:27694]
Step 4 of 4: branched-chain-amino-acid transaminase (EC 2.6.1.42). Genes: Thena_1020 (M1E8S3)
  L-valine + 2-oxoglutarate = 3-methyl-2-oxobutanoate + L-glutamate [RHEA:24813]
  L-isoleucine + 2-oxoglutarate = (S)-3-methyl-2-oxopentanoate + L-glutamate [RHEA:24801]
  L-leucine + 2-oxoglutarate = 4-methyl-2-oxopentanoate + L-glutamate [RHEA:18321]
